Clusters of the STRING functional association network
Organism: Malus domestica

Mixed, incl. Mitochondrial ribosome, and IGR protein motif: DVH24_028128, DVH24_037377, DVH24_033672, DVH24_025146, DVH24_015705, DVH24_016382, DVH24_016779, DVH24_019664, DVH24_039682, DVH24_041086, DVH24_041427, DVH24_040881, DVH24_004931, DVH24_036563, DVH24_013103, DVH24_027065, DVH24_005558, DVH24_041803, DVH24_002555, DVH24_009328, DVH24_009495, DVH24_042189, DVH24_017364, DVH24_032376, DVH24_013634, DVH24_013732, DVH24_013570, DVH24_024890, DVH24_008648, DVH24_008387, DVH24_010443, DVH24_009663, DVH24_035609, DVH24_030440, DVH24_010117, DVH24_030511, DVH24_000740, DVH24_021595, DVH24_011516, DVH24_014777, DVH24_030269, DVH24_021413, DVH24_015155, DVH24_037731, DVH24_015297, DVH24_001069, DVH24_002854, DVH24_003126, DVH24_015324, DVH24_002690, DVH24_038922, DVH24_004097, DVH24_018348, DVH24_025717, DVH24_023300
Rhodanese-like domain-containing protein 11-like, and Etioplast: DVH24_028977, DVH24_016586, DVH24_039704, DVH24_008663, DVH24_009613
Mixed, incl. LysM and putative peptidoglycan-binding domain-containing protein 1-4, and Transcription activator GLK1/2-like: DVH24_028115, DVH24_028114, DVH24_031408, DVH24_015551, DVH24_033727, DVH24_029185, DVH24_029324, DVH24_001768, DVH24_034162, DVH24_040210, DVH24_004688, DVH24_036367, DVH24_036626, DVH24_036625, DVH24_021923, DVH24_028720, DVH24_021826, DVH24_028643, DVH24_013726, DVH24_011941, DVH24_024882, DVH24_024984, DVH24_024838, DVH24_024907, DVH24_010283, DVH24_035751, DVH24_014945, DVH24_015200, DVH24_038554, DVH24_030393, DVH24_004349, DVH24_015201, DVH24_039104, DVH24_002863, DVH24_004086, DVH24_038998, DVH24_034021
Mostly uncharacterized, incl. Transcription activator GLK1/2-like, and G protein activity: DVH24_031408, DVH24_015551, DVH24_033727, DVH24_029185, DVH24_029324, DVH24_034162, DVH24_040210, DVH24_004688, DVH24_036367, DVH24_021923, DVH24_021826, DVH24_013726, DVH24_011941, DVH24_024882, DVH24_024984, DVH24_024838, DVH24_024907, DVH24_010283, DVH24_035751, DVH24_014945, DVH24_030393, DVH24_004349, DVH24_015201, DVH24_004086, DVH24_038998
Mixed, incl. Transcription activator GLK1/2-like, and G protein activity: DVH24_031408, DVH24_015551, DVH24_033727, DVH24_029185, DVH24_029324, DVH24_034162, DVH24_004688, DVH24_021923, DVH24_021826, DVH24_013726, DVH24_011941, DVH24_024984, DVH24_024838, DVH24_010283, DVH24_035751, DVH24_030393, DVH24_004349, DVH24_015201, DVH24_004086, DVH24_038998
Mixed, incl. Transcription activator GLK1/2-like, and Termination of mitochondrial transcription: DVH24_031408, DVH24_015551, DVH24_033727, DVH24_021923, DVH24_021826, DVH24_024984, DVH24_035751, DVH24_030393, DVH24_004349, DVH24_015201, DVH24_038998
Mixed, incl. Termination of mitochondrial transcription, and Transcription activator GLK1/2-like: DVH24_031408, DVH24_033727, DVH24_021923, DVH24_021826, DVH24_024984, DVH24_035751
Mixed, incl. Mitochondrial ribosome, and IGR protein motif: DVH24_028128, DVH24_037377, DVH24_033672, DVH24_025146, DVH24_015705, DVH24_016382, DVH24_016779, DVH24_019664, DVH24_039682, DVH24_041086, DVH24_041427, DVH24_040881, DVH24_004931, DVH24_036563, DVH24_013103, DVH24_027065, DVH24_041803, DVH24_002555, DVH24_009328, DVH24_009495, DVH24_042189, DVH24_017364, DVH24_032376, DVH24_013634, DVH24_013732, DVH24_013570, DVH24_024890, DVH24_008648, DVH24_008387, DVH24_009663, DVH24_035609, DVH24_030440, DVH24_010117, DVH24_030511, DVH24_000740, DVH24_021595, DVH24_011516, DVH24_014777, DVH24_030269, DVH24_021413, DVH24_015155, DVH24_037731, DVH24_002854, DVH24_003126, DVH24_015324, DVH24_002690, DVH24_004097, DVH24_018348, DVH24_025717, DVH24_023300
G protein activity, and Kinesin-like protein KIF15/KIN-12: DVH24_029324, DVH24_034162, DVH24_013726, DVH24_011941, DVH24_004086
LysM and putative peptidoglycan-binding domain-containing protein 1-4, and Cortical microtubule organization: DVH24_040210, DVH24_036367, DVH24_024882, DVH24_024907, DVH24_014945
Mixed, incl. LysM and putative peptidoglycan-binding domain-containing protein 1-4, and GDP-L-galactose/GDP-D-glucose phosphorylase: DVH24_001768, DVH24_036626, DVH24_036625, DVH24_028720, DVH24_028643, DVH24_015200, DVH24_038554, DVH24_039104, DVH24_002863, DVH24_034021
LysM and putative peptidoglycan-binding domain-containing protein 1-4, and Vacuolar protein sorting-associated protein 62: DVH24_036626, DVH24_036625, DVH24_028720, DVH24_015200, DVH24_034021
Mixed, incl. Mitochondrial ribosome, and Eukaryotic mitochondrial regulator protein: DVH24_028128, DVH24_037377, DVH24_033672, DVH24_025146, DVH24_015705, DVH24_016779, DVH24_019664, DVH24_039682, DVH24_041086, DVH24_041427, DVH24_040881, DVH24_004931, DVH24_036563, DVH24_013103, DVH24_027065, DVH24_002555, DVH24_009328, DVH24_009495, DVH24_042189, DVH24_017364, DVH24_032376, DVH24_013634, DVH24_013732, DVH24_024890, DVH24_008648, DVH24_008387, DVH24_009663, DVH24_035609, DVH24_030440, DVH24_010117, DVH24_030511, DVH24_000740, DVH24_011516, DVH24_014777, DVH24_030269, DVH24_021413, DVH24_015155, DVH24_037731, DVH24_002854, DVH24_003126, DVH24_015324, DVH24_004097, DVH24_018348, DVH24_025717, DVH24_023300
Mostly uncharacterized, incl. Tetraspani, plant, and Mitochondrial L-ornithine transmembrane transport: DVH24_028097, DVH24_028080, DVH24_015460, DVH24_013245, DVH24_013246, DVH24_015461, DVH24_037411, DVH24_015624, DVH24_012766, DVH24_029390, DVH24_029788, DVH24_039396, DVH24_001613, DVH24_040070, DVH24_040110, DVH24_039763, DVH24_006934, DVH24_002161, DVH24_003576, DVH24_003734, DVH24_027127, DVH24_041947, DVH24_017250, DVH24_017324, DVH24_042297, DVH24_021844, DVH24_032427, DVH24_006081, DVH24_020379, DVH24_032510, DVH24_021070, DVH24_014324, DVH24_025023, DVH24_008209, DVH24_007955, DVH24_009569, DVH24_035693, DVH24_011494, DVH24_010860, DVH24_001274, DVH24_021436, DVH24_003772, DVH24_003812, DVH24_004083, DVH24_009770, DVH24_022374, DVH24_018044, DVH24_018184, DVH24_034027, DVH24_015422, DVH24_032748, DVH24_018362, DVH24_009864, DVH24_022896
Mostly uncharacterized, incl. Mitochondrial L-ornithine transmembrane transport, and Pyruvate transport: DVH24_028097, DVH24_028080, DVH24_037411, DVH24_015624, DVH24_012766, DVH24_029788, DVH24_039396, DVH24_001613, DVH24_040070, DVH24_040110, DVH24_039763, DVH24_003576, DVH24_003734, DVH24_041947, DVH24_017250, DVH24_017324, DVH24_042297, DVH24_021844, DVH24_032427, DVH24_020379, DVH24_032510, DVH24_021070, DVH24_014324, DVH24_025023, DVH24_008209, DVH24_035693, DVH24_011494, DVH24_010860, DVH24_021436, DVH24_003772, DVH24_003812, DVH24_004083, DVH24_009770, DVH24_034027, DVH24_015422, DVH24_032748, DVH24_018362, DVH24_009864, DVH24_022896
Mixed, incl. Mitochondrial L-ornithine transmembrane transport, and Pyruvate transport: DVH24_028097, DVH24_028080, DVH24_015624, DVH24_012766, DVH24_029788, DVH24_039396, DVH24_001613, DVH24_040070, DVH24_040110, DVH24_039763, DVH24_003576, DVH24_003734, DVH24_041947, DVH24_017250, DVH24_017324, DVH24_042297, DVH24_021844, DVH24_032427, DVH24_020379, DVH24_032510, DVH24_014324, DVH24_008209, DVH24_035693, DVH24_011494, DVH24_003772, DVH24_003812, DVH24_004083, DVH24_009770, DVH24_034027, DVH24_015422, DVH24_032748, DVH24_018362, DVH24_009864, DVH24_022896
Mixed, incl. Mitochondrial L-ornithine transmembrane transport, and Pyruvate transport: DVH24_028097, DVH24_028080, DVH24_015624, DVH24_012766, DVH24_029788, DVH24_039396, DVH24_001613, DVH24_040070, DVH24_040110, DVH24_039763, DVH24_003576, DVH24_017250, DVH24_021844, DVH24_032427, DVH24_020379, DVH24_014324, DVH24_008209, DVH24_035693, DVH24_011494, DVH24_003772, DVH24_003812, DVH24_004083, DVH24_009770, DVH24_034027, DVH24_015422, DVH24_032748, DVH24_018362, DVH24_009864, DVH24_022896
Mostly uncharacterized, incl. Integrin alpha, N-terminal, and Amino acid/polyamine transporter 2: DVH24_028080, DVH24_029788, DVH24_039396, DVH24_040110, DVH24_032427, DVH24_014324, DVH24_008209, DVH24_003772, DVH24_003812, DVH24_009770, DVH24_034027, DVH24_032748, DVH24_018362, DVH24_009864, DVH24_022896
Mixed, incl. Integrin alpha, N-terminal, and Amino acid/polyamine transporter 2: DVH24_028080, DVH24_029788, DVH24_040110, DVH24_032427, DVH24_008209, DVH24_003772, DVH24_003812, DVH24_009770, DVH24_034027, DVH24_018362
Integrin alpha, N-terminal, and TBC/RABGAPs: DVH24_028080, DVH24_029788, DVH24_040110, DVH24_032427, DVH24_008209
Mixed, incl. Mitochondrial ribosome, and Ribosomal protein L30, bacterial-type: DVH24_028128, DVH24_037377, DVH24_033672, DVH24_025146, DVH24_015705, DVH24_016779, DVH24_019664, DVH24_039682, DVH24_041086, DVH24_041427, DVH24_040881, DVH24_004931, DVH24_036563, DVH24_027065, DVH24_002555, DVH24_009328, DVH24_009495, DVH24_032376, DVH24_013634, DVH24_013732, DVH24_024890, DVH24_008648, DVH24_008387, DVH24_009663, DVH24_035609, DVH24_030440, DVH24_030511, DVH24_000740, DVH24_011516, DVH24_014777, DVH24_030269, DVH24_021413, DVH24_015155, DVH24_037731, DVH24_002854, DVH24_015324, DVH24_004097, DVH24_018348, DVH24_025717, DVH24_023300
Pyruvate transport, and Apical protein localization: DVH24_028097, DVH24_015624, DVH24_012766, DVH24_040070, DVH24_039763, DVH24_035693, DVH24_004083
Mixed, incl. Tetraspani, plant, and Vegetative storage protein/acid phosphatase: DVH24_015460, DVH24_013245, DVH24_013246, DVH24_015461, DVH24_029390, DVH24_006934, DVH24_002161, DVH24_027127, DVH24_006081, DVH24_007955, DVH24_009569, DVH24_001274, DVH24_018044
Mixed, incl. Mitochondrial ribosome, and Ribosomal protein L30, bacterial-type: DVH24_028128, DVH24_037377, DVH24_033672, DVH24_025146, DVH24_019664, DVH24_039682, DVH24_041086, DVH24_041427, DVH24_040881, DVH24_004931, DVH24_036563, DVH24_027065, DVH24_002555, DVH24_009328, DVH24_009495, DVH24_032376, DVH24_013634, DVH24_013732, DVH24_024890, DVH24_008648, DVH24_008387, DVH24_009663, DVH24_035609, DVH24_030511, DVH24_000740, DVH24_011516, DVH24_030269, DVH24_021413, DVH24_015155, DVH24_037731, DVH24_002854, DVH24_015324, DVH24_004097, DVH24_025717, DVH24_023300
Tetraspanin, conserved site, and Dehydration-responsive element-binding protein 1A-I: DVH24_015460, DVH24_015461, DVH24_006934, DVH24_007955, DVH24_001274
Mixed, incl. R3H domain superfamily, and Acid phosphatase, plant: DVH24_013245, DVH24_013246, DVH24_029390, DVH24_002161, DVH24_027127
Mixed, incl. Protein ufmylation, and CDK5 regulatory subunit-associated protein 3: DVH24_015721, DVH24_012130, DVH24_018879, DVH24_012134, DVH24_012303, DVH24_012135, DVH24_012097, DVH24_012137, DVH24_042695, DVH24_042693, DVH24_016635, DVH24_019486, DVH24_042699, DVH24_039980, DVH24_039798, DVH24_005098, DVH24_003454, DVH24_035054, DVH24_032762, DVH24_009289, DVH24_027074, DVH24_042294, DVH24_020239, DVH24_006849, DVH24_033424, DVH24_021079, DVH24_014092, DVH24_008515, DVH24_009718, DVH24_010267, DVH24_021519, DVH24_030487, DVH24_037773, DVH24_002848, DVH24_038735
Protein ufmylation, and CDK5 regulatory subunit-associated protein 3: DVH24_015721, DVH24_018879, DVH24_012135, DVH24_012137, DVH24_042695, DVH24_042693, DVH24_016635, DVH24_019486, DVH24_042699, DVH24_039980, DVH24_039798, DVH24_005098, DVH24_003454, DVH24_032762, DVH24_009289, DVH24_027074, DVH24_042294, DVH24_020239, DVH24_006849, DVH24_033424, DVH24_021079, DVH24_014092, DVH24_008515, DVH24_009718, DVH24_010267, DVH24_021519, DVH24_030487, DVH24_037773, DVH24_002848, DVH24_038735
Protein ufmylation, and CDK5 regulatory subunit-associated protein 3: DVH24_015721, DVH24_018879, DVH24_042695, DVH24_042693, DVH24_016635, DVH24_019486, DVH24_042699, DVH24_039980, DVH24_039798, DVH24_005098, DVH24_003454, DVH24_032762, DVH24_009289, DVH24_042294, DVH24_020239, DVH24_006849, DVH24_033424, DVH24_014092, DVH24_008515, DVH24_009718, DVH24_010267, DVH24_021519, DVH24_030487, DVH24_037773, DVH24_038735
Protein ufmylation, and CDK5 regulatory subunit-associated protein 3: DVH24_018879, DVH24_042695, DVH24_042693, DVH24_016635, DVH24_019486, DVH24_042699, DVH24_039980, DVH24_039798, DVH24_005098, DVH24_003454, DVH24_032762, DVH24_042294, DVH24_006849, DVH24_033424, DVH24_014092, DVH24_008515, DVH24_010267, DVH24_021519, DVH24_030487, DVH24_038735
Protein ufmylation: DVH24_042695, DVH24_042693, DVH24_016635, DVH24_019486, DVH24_039980, DVH24_039798, DVH24_005098, DVH24_003454, DVH24_032762, DVH24_006849, DVH24_033424, DVH24_014092, DVH24_008515, DVH24_010267, DVH24_038735
Protein ufmylation: DVH24_042693, DVH24_016635, DVH24_039798, DVH24_006849, DVH24_033424, DVH24_008515
Mixed, incl. Organellar large ribosomal subunit, and Ribosomal protein L30, bacterial-type: DVH24_028128, DVH24_037377, DVH24_033672, DVH24_025146, DVH24_019664, DVH24_039682, DVH24_041427, DVH24_040881, DVH24_004931, DVH24_036563, DVH24_027065, DVH24_002555, DVH24_009328, DVH24_009495, DVH24_032376, DVH24_013634, DVH24_024890, DVH24_008648, DVH24_008387, DVH24_009663, DVH24_035609, DVH24_000740, DVH24_011516, DVH24_030269, DVH24_021413, DVH24_002854, DVH24_015324, DVH24_004097, DVH24_025717, DVH24_023300
UFM1 ligase activity, and CDK5 regulatory subunit-associated protein 3: DVH24_005098, DVH24_003454, DVH24_032762, DVH24_014092, DVH24_038735
Mixed, incl. Rhamnogalacturonate lyase, and Ferritin-like domain: DVH24_027726, DVH24_030661, DVH24_037022, DVH24_007505, DVH24_031370, DVH24_025337, DVH24_025340, DVH24_025338, DVH24_021308, DVH24_025332, DVH24_028980, DVH24_016667, DVH24_021307, DVH24_019896, DVH24_019938, DVH24_023803, DVH24_023628, DVH24_040375, DVH24_040317, DVH24_023407, DVH24_041256, DVH24_036880, DVH24_003544, DVH24_022258, DVH24_002467, DVH24_009516, DVH24_016958, DVH24_041879, DVH24_000445, DVH24_031989, DVH24_033464, DVH24_033456, DVH24_020245, DVH24_013862, DVH24_033470, DVH24_033457, DVH24_013768, DVH24_014310, DVH24_024371, DVH24_014309, DVH24_024538, DVH24_009021, DVH24_008102, DVH24_008051, DVH24_010485, DVH24_035721, DVH24_009215, DVH24_011058, DVH24_037919, DVH24_030474, DVH24_030360, DVH24_030337, DVH24_004001, DVH24_004063, DVH24_004319, DVH24_038899, DVH24_038949, DVH24_014500, DVH24_014499
Mixed, incl. Rhamnogalacturonate lyase, and Calcium ion import: DVH24_027726, DVH24_030661, DVH24_037022, DVH24_031370, DVH24_025340, DVH24_025338, DVH24_021308, DVH24_028980, DVH24_016667, DVH24_021307, DVH24_019896, DVH24_019938, DVH24_023803, DVH24_023628, DVH24_023407, DVH24_003544, DVH24_022258, DVH24_002467, DVH24_009516, DVH24_041879, DVH24_031989, DVH24_033464, DVH24_033456, DVH24_020245, DVH24_033470, DVH24_033457, DVH24_013768, DVH24_014310, DVH24_014309, DVH24_024538, DVH24_009021, DVH24_008102, DVH24_008051, DVH24_035721, DVH24_009215, DVH24_011058, DVH24_037919, DVH24_030474, DVH24_030337, DVH24_004001, DVH24_004063, DVH24_004319, DVH24_038899, DVH24_038949, DVH24_014500, DVH24_014499
Mixed, incl. Rhamnogalacturonate lyase, and Calcium ion import: DVH24_027726, DVH24_037022, DVH24_025340, DVH24_025338, DVH24_021308, DVH24_028980, DVH24_016667, DVH24_021307, DVH24_019896, DVH24_023803, DVH24_023628, DVH24_003544, DVH24_022258, DVH24_002467, DVH24_031989, DVH24_033464, DVH24_033456, DVH24_033470, DVH24_033457, DVH24_013768, DVH24_014310, DVH24_014309, DVH24_024538, DVH24_009021, DVH24_008051, DVH24_009215, DVH24_037919, DVH24_030337, DVH24_004001, DVH24_004063, DVH24_004319, DVH24_014500, DVH24_014499
Mixed, incl. Organellar large ribosomal subunit, and Ribosomal protein L30, bacterial-type: DVH24_028128, DVH24_037377, DVH24_033672, DVH24_039682, DVH24_041427, DVH24_004931, DVH24_036563, DVH24_027065, DVH24_002555, DVH24_009328, DVH24_032376, DVH24_024890, DVH24_008648, DVH24_008387, DVH24_009663, DVH24_000740, DVH24_011516, DVH24_030269, DVH24_021413, DVH24_002854, DVH24_015324, DVH24_004097, DVH24_025717, DVH24_023300
Mixed, incl. Rhamnogalacturonate lyase, and Stabilization of polarity axis: DVH24_037022, DVH24_025338, DVH24_021308, DVH24_028980, DVH24_016667, DVH24_021307, DVH24_019896, DVH24_023803, DVH24_023628, DVH24_003544, DVH24_022258, DVH24_002467, DVH24_033464, DVH24_033456, DVH24_033470, DVH24_033457, DVH24_013768, DVH24_014310, DVH24_009021, DVH24_008051, DVH24_009215, DVH24_037919, DVH24_030337, DVH24_004319, DVH24_014500, DVH24_014499
Mixed, incl. Rhamnogalacturonate lyase, and Transcription factor S-II (TFIIS), central domain: DVH24_037022, DVH24_025338, DVH24_028980, DVH24_016667, DVH24_019896, DVH24_023803, DVH24_023628, DVH24_003544, DVH24_022258, DVH24_002467, DVH24_033464, DVH24_033456, DVH24_033470, DVH24_033457, DVH24_013768, DVH24_014310, DVH24_008051, DVH24_009215, DVH24_037919, DVH24_004319, DVH24_014500
